Organism: Brassica napus
Source: MapMan bin assignment (PLAZA 5.0)

Genes assigned to this bin (6):
A03p04200, A01p01150, C03p78960, C01p01290, A08p22910, C03p04650

MapMan bin: Protein homeostasis > ubiquitin-proteasome system > N-degron pathways > Pro/N-degron pathway > GID ubiquitination complex > ubiquitin ligase component GID2
Identifier: 19.2.1.3.1.2
Parent bin: Protein homeostasis > ubiquitin-proteasome system > N-degron pathways > Pro/N-degron pathway > GID ubiquitination complex
